Organism: Chlamydomonas reinhardtii
Source: ChlamyCyc 9.0 (computationally predicted pathway/genome database)

Reaction steps:
1. H2O + adenosine => D-ribofuranose + adenine (EC 3.2.2.7)
   no enzyme is linked to this step in the database
2. adenine + 5-phospho-α-D-ribose 1-diphosphate => AMP + diphosphate (EC 2.4.2.7)
   enzyme: adenine phosphoribosyltransferase, encoded by Cre17.g704850, Cre06.g278244; evidence: computational

Genes (4): Cre17.g704850, Cre06.g278244, Cre09.g411500, Cre04.g217500

The pathway described above is: adenine and adenosine salvage II

Identifier: PWY-6605
Synonyms: adenosine nucleosides salvage II
Pathway class: Adenine and Adenosine Salvage
Evidence: computational

Summary:
Supporting evidence for this pathway in Chlamydomonas reinhardtii: This pathway is on the list of Common Viridiplantae Pathways (CVP) generated for the COMET project, which includes pathways that are thought to be present in all or most Viridiplantae species including algae. All UPP pathways are automatically imported into databases regardless of Pathologic predictions.

Summary from MetaCyc:

Adenosine nucleotides can be synthesized de novo. In that route AMP (AMP) is synthesized via IMP (IMP) and adenylo-succinate, which is converted to AMP by the action of adenylosuccinate lyase (see superpathway of adenosine nucleotides de novo biosynthesis II). Note that the free base adenine or the ribonucleoside adenosine are not produced via the de novo pathway.

Many organisms can also recycle adenosine nucleotides by a combination of degradation and salvage pathways. The degradation pathways are responsible for the conversion of the nucleotides to the nucleoside (adenosine) and free base form (adenine), and further degradation to compounds that can be catabolized to basic building blocks (for example, see adenosine nucleotides degradation II).

The pathway described here is found in both prokaryotic and eukaryotic organisms. In it the purine nucleoside is first hydrolyzed to ribose and an adenine base by nucleoside hydrolases. The bases are then converted to the mononucleotide form AMP by adenine-guanine phosphoribosyltransferase, which utilizes 5-phospho-α-D-ribose 1-diphosphate.

The pathway has been described in both prokaryotes [PMID 4328693, 11027694] and green plants [PMID 861230, 12010467].

Other routes from adenosine to AMP are described in adenine and adenosine salvage I and adenine and adenosine salvage VI.
